Prephenate biosynthesis in Porphyra umbilicalis

Class: Metabolic intermediate biosynthesis. Proteins placed by automatic annotation (unreviewed entries).

Other members. Genes: BU14_2195s0001 (A0A1X6NJW4)
